Organism: Dromaius novaehollandiae. Proteins placed by automatic annotation (unreviewed entries).

Member: dihydropyrimidine dehydrogenase (NADP(+)) (EC 1.3.1.2). Genes: DPYD (A0A8C4JLD1)
  5,6-dihydrouracil + NADP(+) = uracil + NADPH + H(+) [RHEA:18093]
  5,6-dihydrothymine + NADP(+) = thymine + NADPH + H(+) [RHEA:58284]
Member: dihydropyrimidine dehydrogenase (NADP(+)) (EC 1.3.1.2). Genes: DPYD (A0A8C4JKB6)
  5,6-dihydrothymine + NADP(+) = thymine + NADPH + H(+) [RHEA:58284]
  5,6-dihydrouracil + NADP(+) = uracil + NADPH + H(+) [RHEA:18093]

Pathway: beta-alanine biosynthesis (amino-acid biosynthesis) in Dromaius novaehollandiae.
